Organism: Ipomoea triloba

Inferred computationally, by protein orthology, from the curated rice pathway; names of forms and residue numbers follow that pathway's proteins.

Steps in order:

(1) Cyanate lyase
Reaction: HCO3- + cyanate + H+ => CO2 + carbamate
Takes place in: cytosol
Catalysed by: LOC116015223, cyanate hydratase activity (EC 4.2.1.104)
Where:
  HCO3- = hydrogencarbonate
Next: step 2

(2) carbonic anhydrase
Reaction: CO2 + H2O => HCO3-
Takes place in: cytosol
Catalysed by: carbonate dehydratase, carbonate dehydratase activity (EC 4.2.1.1)
Where:
  carbonate dehydratase = any of Homologues of bifunctional monodehydroascorbate reductase and carbonic anhydrasenectarin-3 precursor (LOC_OS02G33030), Homologues of bifunctional monodehydroascorbate reductase and carbonic anhydrasenectarin-3 precursor (LOC_OS08G32750), Homologues of carbonic anhydrase (LOC_OS01G45274), Homologues of carbonic anhydrase (LOC_OS09G28910)
  Homologues of bifunctional monodehydroascorbate reductase and carbonic anhydrasenectarin-3 precursor (LOC_OS02G33030) = any of LOC116007025, LOC116030143, LOC116007922, LOC115999083
  Homologues of bifunctional monodehydroascorbate reductase and carbonic anhydrasenectarin-3 precursor (LOC_OS08G32750) = any of LOC116006434, LOC116023012
  Homologues of carbonic anhydrase (LOC_OS01G45274) = any of LOC116012811, LOC116004535, LOC116000374
  Homologues of carbonic anhydrase (LOC_OS09G28910) = any of LOC116032213, LOC115998255

Members (12): LOC115998255, LOC115999083, LOC116000374, LOC116004535, LOC116006434, LOC116007025, LOC116007922, LOC116012811, LOC116015223, LOC116023012, LOC116030143, LOC116032213

Name of the pathway: Cyanate degradation
Plant Reactome R-ITR-1119586; GO: cyanate catabolic process (GO:0009440)

Parent pathway: Inorganic nutrients metabolism